A KEGG organism pathway
Organism: Pseudoxanthomonas daejeonensis (Prokaryotes > Bacteria > other Gammaproteobacteria > Pseudoxanthomonas)
Derived from the reference map by orthology, which does not show that the pathway is active here.
Only part of this genome's gene assignments is listed here.

[Genes]
mraY (MNQ95_10105): phospho-N-acetylmuramoyl-pentapeptide-transferase [K01000; EC 2.7.8.13]
alr (MNQ95_04950): alanine racemase [K01775; EC 5.1.1.1]
MNQ95_10125: D-alanine--D-alanine ligase [K01921; EC 6.3.2.4]
MNQ95_10100: UDP-N-acetylmuramoyl-tripeptide--D-alanyl-D-alanine ligase [K01929; EC 6.3.2.10]
murG (MNQ95_10115): undecaprenyldiphospho-muramoylpentapeptide beta-N-acetylglucosaminyltransferase [K02563; EC 2.4.1.227]
MNQ95_01685: D-alanyl-D-alanine carboxypeptidase family protein [K07260; EC 3.4.17.14]
MNQ95_09160: M15 family metallopeptidase [K08641; EC 3.4.13.22]

Name of this pathway: Vancomycin resistance - Pseudoxanthomonas daejeonensis
KEGG pathway pdd01502
Class: Human Diseases > Drug resistance: antimicrobial
